S-adenosyl-L-methionine biosynthesis in Bipolaricaulis sanaerobius (SeqCode)

Class: Amino-acid biosynthesis. Proteins placed by automatic annotation (unreviewed entries).

Sub-pathway: S-adenosyl-L-methionine from L-methionine
Step 1 of 1: methionine adenosyltransferase (EC 2.5.1.6). Genes: metK (BARAN1_1011, A0A2X3MLL0)
  L-methionine + ATP + H2O = S-adenosyl-L-methionine + phosphate + diphosphate [RHEA:21080]
